# alpha-Linolenic acid metabolism - Kitasatospora sp. MMS16-BH015
KEGG pathway kit00592
Organism: Kitasatospora sp. MMS16-BH015 (Prokaryotes > Bacteria > Actinomycetota > Kitasatospora)
Projected from a reference pathway through KEGG orthologs, so not all of it need apply to this organism.
Only part of this genome's gene assignments is listed here.
Class: Metabolism > Lipid metabolism

Reactions:
- OPC8-CoA => trans-2-Enoyl-OPC8-CoA. OPC8-CoA + FAD <=> trans-2-Enoyl-OPC8-CoA + FADH2 (R07888, EC 1.3.3.6). Catalysed by acyl-CoA oxidase: CFP65_0099, CFP65_6279.
- 3-Oxo-OPC8-CoA => OPC6-CoA. OPC6-CoA + Acetyl-CoA <=> CoA + 3-Oxo-OPC8-CoA (R07891, EC 2.3.1.16). Catalysed by acetyl-CoA acyltransferase: CFP65_5391.
- OPC6-CoA => trans-2-Enoyl-OPC6-CoA. OPC6-CoA + FAD <=> trans-2-Enoyl-OPC6-CoA + FADH2 (R07892, EC 1.3.3.6). Catalysed by acyl-CoA oxidase: CFP65_0099, CFP65_6279.
- 3-Oxo-OPC6-CoA => OPC4-CoA. OPC4-CoA + Acetyl-CoA <=> CoA + 3-Oxo-OPC6-CoA (R07895, EC 2.3.1.16). Catalysed by acetyl-CoA acyltransferase: CFP65_5391.
- OPC4-CoA => trans-2-Enoyl-OPC4-CoA. OPC4-CoA + FAD <=> trans-2-Enoyl-OPC4-CoA + FADH2 (R07896, EC 1.3.3.6). Catalysed by acyl-CoA oxidase: CFP65_0099, CFP65_6279.
- 3-Oxo-OPC4-CoA => (+)-7-Isojasmonic acid CoA. (+)-7-Isojasmonic acid CoA + Acetyl-CoA <=> CoA + 3-Oxo-OPC4-CoA (R07899, EC 2.3.1.16). Catalysed by acetyl-CoA acyltransferase: CFP65_5391.
